# ABC transporters - Candidatus Thioglobus autotrophicus
KEGG pathway tho02010
Organism: Candidatus Thioglobus autotrophicus (Prokaryotes > Bacteria > other Gammaproteobacteria > Thioglobus)
The steps and any description are KEGG's general ones. This genome's genes are matched to them by orthology.
Class: Environmental Information Processing > Membrane transport

Interactions and regulation (reference wiring, genes placed by orthology):
  Key: -> activation, -| inhibition, => induced expression, =| repressed expression, --- binding, -+- dissociation, ..> indirect effect, -/- lost interaction, ... state change.
  Fe3+ is linked to the complex of SP60_06670 [afuC] + SP60_06680 [afuB] + SP60_06675 [afuA] (relation type not given)
  L-Amino acid is linked to the complex of SP60_08155 [aapP] + SP60_08160 [aapM] + SP60_08165 [aapQ] + SP60_08170 [aapJ] (relation type not given)
  Lipoprotein is linked to the complex of SP60_01735 [lolD] + SP60_01730 [lolC_E_F] (relation type not given)
  Lipopolysaccharide is linked to the complex of SP60_03225 [lptB] + SP60_02605 [lptG] + SP60_00290 [lptF] (relation type not given)
  Heme is linked to the complex of SP60_06530 [ccmA] + SP60_06525 [ccmB] + SP60_07075 [ccmC] (relation type not given)
  Phospholipid is linked to SP60_07435 [mlaC] (relation type not given)
  Zinc cation is linked to the complex of znuC + SP60_06545 [znuB] + SP60_05700 [znuA] (relation type not given)

Genes:
  SP60_06675: ABC transporter substrate-binding protein [K02012]
  SP60_06680: ABC transporter permease [K02011]
  SP60_06670: ABC transporter [K02010; EC 7.2.2.7]
  SP60_07435: toluene tolerance protein [K07323]
  SP60_08170: amino acid ABC transporter substrate-binding protein [K09969]
  SP60_08165: amino acid ABC transporter permease [K09970]
  SP60_08160: amino acid ABC transporter permease [K09971]
  SP60_08155: ABC transporter ATP-binding protein [K09972; EC 7.4.2.1]
  SP60_05700: hypothetical protein [K09815]
  SP60_06545: membrane protein [K09816]
  znuC (SP60_04540): zinc ABC transporter ATPase [K09817; EC 7.2.2.20]
  SP60_01730: permease [K09808]
  SP60_01735: hypothetical protein [K09810; EC 7.6.2.-]
  SP60_07075: heme ABC transporter permease [K02195]
  SP60_06525: heme transporter [K02194]
  SP60_06530: heme ABC transporter ATP-binding protein [K02193; EC 7.6.2.5]
  SP60_00290: permease [K07091]
  SP60_02605: permease [K11720]
  SP60_03225: sugar ABC transporter ATP-binding protein [K06861; EC 7.5.2.5]
  SP60_06990: ABC transporter [K11085; EC 7.5.2.6]
  SP60_06105: metal ABC transporter permease [K24821]
